Organism: Homo sapiens

Predicted complexes listed under this subunit:
[this subunit], TRIM7 [hu.MAP3]
PRPS1, LIPE, [this subunit] [hu.MAP3]
[this subunit], UBLCP1 [Havugimana2012]
PSPH, [this subunit], IVNS1ABP [hu.MAP]
[this subunit], IVNS1ABP [hu.MAP, hu.MAP2]
PRPSAP2, PRPS1, LIPE, [this subunit] [hu.MAP3]
PRPSAP2, PRPS1, LIPE, [this subunit], IVNS1ABP [hu.MAP3]
PRPSAP2, PRPS1L1, PRPS1, LIPE, [this subunit], IVNS1ABP [hu.MAP3]
PRPSAP2, PRPS2, PRPS1L1, PRPS1, [this subunit], IVNS1ABP [hu.MAP2]
PRPSAP2, PRPS2, PRPS1L1, PRPS1, [this subunit], GALNT16, IVNS1ABP [hu.MAP2]
PRPSAP2, NMT2, PRPS2, PRPS1L1, PRPS1, LIPE, KLF5, [this subunit], ELF2, IVNS1ABP [hu.MAP3]

Subunit: PRPSAP1